Organism: Beta vulgaris subsp. vulgaris
Source: MapMan bin assignment (MapMan store resource 534)

Genes assigned to this bin (2):
- bv2_044040_xmjy
- bv2_044030_ucnn

MapMan bin: Protein translocation > chloroplast > thylakoid membrane SRP insertion system > stromal sorting factor (STIC2)
Identifier: 23.1.7.2
Parent bin: Protein translocation > chloroplast > thylakoid membrane SRP insertion system
